Nicotinate and nicotinamide metabolism in Andreesenella acetica
Subsystem of KBase model GCF_001042715.1, a genome-scale metabolic model of Andreesenella acetica. It holds 10 reactions and 11 genes.
The model file names no subsystems; reactions are grouped by the subsystem or pathway that their identifiers have in BiGG, VMH, KEGG or MetaCyc, so a group may be only a fragment of its pathway.

reaction | equation | compartment | EC | gene rule | PMID
N-Ribosylnicotinamide:orthophosphate ribosyltransferase | Phosphate + N-Ribosylnicotinamide <=> H+ + Nicotinamide + Ribose 1-phosphate | cytosol | 2.4.2.1 | CACET_RS05195 and CACET_RS09150 and CACET_RS09145 | -
Nicotinate D-ribonucleoside:orthophosphate ribosyltransferase | Phosphate + Nicotinate D-ribonucleoside <=> H+ + Niacin + Ribose 1-phosphate | cytosol | 2.4.2.1 | CACET_RS05195 and CACET_RS09145 and CACET_RS09150 | -
Nicotinate D-ribonucleotide:diphosphate phosphoribosyltransferase | PPi + Nicotinate ribonucleotide <=> PRPP + Niacin | cytosol | 2.4.2.11 | CACET_RS00390 | -
Nicotinate-nucleotide:pyrophosphate phosphoribosyltransferase (carboxylating) | H+ + PRPP + Quinolinate => CO2 + PPi + Nicotinate ribonucleotide | cytosol | 2.4.2.19 | CACET_RS00085 | -
ATP:nicotinamide-nucleotide adenylyltransferase | ATP + Nicotinate ribonucleotide <=> PPi + Deamido-NAD | cytosol | 2.7.7.1, 2.7.7.18 | CACET_RS08110 | -
Deamido-NAD+:L-glutamine amido-ligase (AMP-forming) | H2O + ATP + L-Glutamine + Deamido-NAD => NAD + PPi + AMP + L-Glutamate + 2 H+ | cytosol | 6.3.5.1 | CACET_RS13995 | -
deamido-NAD+:ammonia ligase (AMP-forming) | ATP + NH3 + Deamido-NAD => NAD + PPi + AMP + 2 H+ | cytosol | 6.3.1.5, 6.3.5.1 | CACET_RS07865 and CACET_RS13995 | -
ATP:NAD+ 2'-phosphotransferase | ATP + NAD <=> NADP + ADP + H+ | cytosol | 2.7.1.23 | CACET_RS06950 | -
L-aspartate:oxygen oxidoreductase | O2 + L-Aspartate => H2O2 + H+ + Iminoaspartate | cytosol | 1.4.3.16 | CACET_RS00080 | -
glycerone phosphate:iminosuccinate alkyltransferase (cyclizing) | Glycerone-phosphate + Iminoaspartate => 2 H2O + Phosphate + Quinolinate | cytosol | 2.5.1.72 | CACET_RS00075 | -

Genes: CACET_RS00075, CACET_RS13995, CACET_RS00085, CACET_RS08110, CACET_RS05195, CACET_RS09150, CACET_RS09145, CACET_RS00390, CACET_RS06950, CACET_RS00080, CACET_RS07865